Monobactam biosynthesis - Bradyrhizobium roseum
KEGG pathway bros00261
Organism: Bradyrhizobium roseum (Prokaryotes > Bacteria > Alphaproteobacteria > Bradyrhizobium)
Projected from a reference pathway through KEGG orthologs, so not all of it need apply to this organism.
Class: Metabolism > Biosynthesis of other secondary metabolites

Monobactams are beta-lactam antibiotics containing a monocyclic beta-lactam nucleus, which is structurally different from penicillin and cephalosporin core structures with another fused ring. This diagram shows biosynthesis of nocardicin A, a naturally occurring monobactam, via the pentapeptide formed by condensation of L-4-hydroxyphenylglycine (L-pHPG), L-arginine and L-serine. Other naturally occurring monobactams are also shown but the biosynthetic pathway is not yet fully characterized. Sulfazecin and other 3-aminomonobactamic acid derivatives are derived from serine or threonine, and tabtoxinine-beta-lactam is a phytotoxin. Aztreonam, a synthetic monobactam originally isolated as SQ 26,180 from Chromobacterium violaceum, is the first clinically used monobactam.

## Reactions
L-4-Hydroxyphenylglycine + L-Arginine + L-Serine => Nocardicin G. 5 ATP + 3 L-4-Hydroxyphenylglycine + L-Arginine + L-Serine + H2O <=> 5 AMP + 5 Diphosphate + Nocardicin G + L-4-Hydroxyphenylglycyl-L-arginine (R10880). Catalysed by MbtH protein: QUH67_22725.
L-Aspartate => 4-Phospho-L-aspartate. ATP + L-Aspartate <=> ADP + 4-Phospho-L-aspartate (R00480, EC 2.7.2.4). Catalysed by aspartate kinase: QUH67_03065.
Sulfate => Adenylyl sulfate. ATP + Sulfate <=> Diphosphate + Adenylyl sulfate (R00529, EC 2.7.7.4). Catalysed by bifunctional enzyme CysN/CysC: cysC (QUH67_04990); sulfate adenylyltransferase subunit 2: cysD (QUH67_04995).
Pyruvate + L-Aspartate 4-semialdehyde => (2S,4S)-4-Hydroxy-2,3,4,5-tetrahydrodipicolinate. L-Aspartate 4-semialdehyde + Pyruvate <=> (2S,4S)-4-Hydroxy-2,3,4,5-tetrahydrodipicolinate + H2O (R10147, EC 4.3.3.7). Catalysed by 4-hydroxy-tetrahydrodipicolinate synthase: dapA (QUH67_05995), QUH67_06885, QUH67_07040, QUH67_14380, dapA (QUH67_15335), QUH67_15735.
(2S,4S)-4-Hydroxy-2,3,4,5-tetrahydrodipicolinate => 2,3,4,5-Tetrahydrodipicolinate. 2,3,4,5-Tetrahydrodipicolinate + NAD+ + H2O <=> (2S,4S)-4-Hydroxy-2,3,4,5-tetrahydrodipicolinate + NADH + H+ (R04198, EC 1.17.1.8). Catalysed by 4-hydroxy-tetrahydrodipicolinate reductase: dapB (QUH67_00770).
(2S,4S)-4-Hydroxy-2,3,4,5-tetrahydrodipicolinate => 2,3,4,5-Tetrahydrodipicolinate. 2,3,4,5-Tetrahydrodipicolinate + NADP+ + H2O <=> (2S,4S)-4-Hydroxy-2,3,4,5-tetrahydrodipicolinate + NADPH + H+ (R04199, EC 1.17.1.8). Catalysed by 4-hydroxy-tetrahydrodipicolinate reductase: dapB.

## Other genes on the map
QUH67_01705: aspartate-semialdehyde dehydrogenase [K00133; EC 1.2.1.11]
QUH67_17390: aspartate-semialdehyde dehydrogenase [K00133; EC 1.2.1.11]

## Compounds on the reference map, across all species
S-Adenosyl-L-methionine; Pyruvate; L-Aspartate; Sulfate; L-Arginine; L-Serine; L-Tyrosine; L-Threonine; Adenylyl sulfate; L-Aspartate 4-semialdehyde; Isonocardicin A; 3-(4-Hydroxyphenyl)pyruvate; Nocardicin E; Nocardicin A; 4-Phospho-L-aspartate; (S)-4-Hydroxymandelate; 4-Hydroxyphenylglyoxylate; 2,3,4,5-Tetrahydrodipicolinate; N-Acetyl-L-2-amino-6-oxopimelate; L-4-Hydroxyphenylglycine; SQ 26180; Nocardicin C; Isonocardicin C; Nocardicin G; (2S,4S)-4-Hydroxy-2,3,4,5-tetrahydrodipicolinate; C20911; C20912; C20913; C20914; C20915; C20916; Tabtoxin; Tabtoxinine-beta-lactam; Isotabtoxin; Tabtoxinine-delta-lactam; N1-Acetyl-tabtoxinine-beta-lactam; Sulfazecin; MM 42842; 3alpha-Hydroxy-3-aminoacylmonobactamic acid

## Related pathways
Alanine, aspartate and glutamate metabolism; Glycine, serine and threonine metabolism; Lysine biosynthesis; Phenylalanine, tyrosine and tryptophan biosynthesis
